Organism: Vigna angularis var. angularis. Proteins placed by automatic annotation (unreviewed entries).

Member: zeaxanthin epoxidase (EC 1.14.15.21). Genes: Vigan.01G347300 (VIGAN_01347300, A0A0S3R4I9)
  all-trans-zeaxanthin + 4 reduced [2Fe-2S]-[ferredoxin] + 2 O2 + 4 H(+) = all-trans-violaxanthin + 4 oxidized [2Fe-2S]-[ferredoxin] + 2 H2O [RHEA:32443]
Other members. Genes: Vigan.10G178600 (VIGAN_10178600, A0A0S3T5J8)

Pathway: abscisate biosynthesis (plant hormone biosynthesis) in Vigna angularis var. angularis.
